IMP biosynthesis via salvage pathway in Pseudarthrobacter enclensis

Class: Purine metabolism. Proteins placed by automatic annotation (unreviewed entries).

Sub-pathway: IMP from hypoxanthine
Step 1 of 1: hypoxanthine phosphoribosyltransferase (EC 2.4.2.8). Genes: AS031_11435 (A0A0V8IMI4)
  GMP + diphosphate = guanine + 5-phospho-alpha-D-ribose 1-diphosphate [RHEA:25424]
  IMP + diphosphate = hypoxanthine + 5-phospho-alpha-D-ribose 1-diphosphate [RHEA:17973]
